Lipid IV(A) biosynthesis in Marinomonas arctica

Class: Glycolipid biosynthesis. Proteins placed by automatic annotation (unreviewed entries).

Sub-pathway: lipid IV(A) from (3R)-3-hydroxytetradecanoyl-[acyl-carrier-protein] and UDP-N-acetyl-alpha-D-glucosamine
Step 1 of 6: acyl-[acyl-carrier-protein]--UDP-N-acetylglucosamine O-acyltransferase (EC 2.3.1.129). Genes: lpxA (IBG28_05225, A0A7H1J975)
  a (3R)-hydroxyacyl-[ACP] + UDP-N-acetyl-alpha-D-glucosamine = a UDP-3-O-[(3R)-3-hydroxyacyl]-N-acetyl-alpha-D-glucosamine + holo-[ACP] [RHEA:67812]
Step 2 of 6: UDP-3-O-acyl-N-acetylglucosamine deacetylase (EC 3.5.1.108). Genes: lpxC (IBG28_11885, A0A7H1J1R1)
  a UDP-3-O-[(3R)-3-hydroxyacyl]-N-acetyl-alpha-D-glucosamine + H2O = a UDP-3-O-[(3R)-3-hydroxyacyl]-alpha-D-glucosamine + acetate [RHEA:67816]
Step 4 of 6: UDP-2,3-diacylglucosamine diphosphatase (EC 3.6.1.54). Genes: lpxH (IBG28_10725, A0A7H1J160)
  UDP-2-N,3-O-bis[(3R)-3-hydroxytetradecanoyl]-alpha-D-glucosamine + H2O = 2-N,3-O-bis[(3R)-3-hydroxytetradecanoyl]-alpha-D-glucosaminyl 1-phosphate + UMP + 2 H(+) [RHEA:25213]
Step 6 of 6: tetraacyldisaccharide 4'-kinase (EC 2.7.1.130). Genes: lpxK (IBG28_10470, A0A7H1J110)
  a lipid A disaccharide + ATP = a lipid IVA + ADP + H(+) [RHEA:67840]
